Pathway: Sulfur relay system - Xylocopilactobacillus apicola
KEGG pathway xap04122
Organism: Xylocopilactobacillus apicola (Prokaryotes > Bacteria > Bacilli > Xylocopilactobacillus)
Genes are placed on KEGG's reference pathway by orthology. The organism may not use every step.
Class: Genetic Information Processing > Folding, sorting and degradation

[Interactions and regulation (reference wiring, genes placed by orthology)]
- XA3_20890 [ynjE] is linked to nifS_1/nifS_2 (relation type not given).
- nifS_1/nifS_2 activates thiI.

[Genes]
- nifS_1 (XA3_06780): cysteine desulfurase [K04487; EC 2.8.1.7]
- nifS_2 (XA3_07310): aminotransferase V [K04487; EC 2.8.1.7]
- mnmA (XA3_06800): tRNA-specific 2-thiouridylase MnmA [K00566; EC 2.8.1.13]
- XA3_20890: hypothetical protein [K21028; EC 2.8.1.11]
- thiI (XA3_07320): putative tRNA sulfurtransferase [K03151; EC 2.8.1.4]
